AGORA2 Pseudomonas putida DLL E4: Sulfur metabolism
Organism: Pseudomonas putida DLL E4
8 reactions and 12 genes.
Reactions are grouped by the subsystem they have in other AGORA2 strains.

1. Sulfate adenyltransferase (SADT2), EC 2.7.7.4
   ATP + GTP + H2O + sulfate -> 5-adenylyl sulfate(2-) + GDP + phosphate + Diphosphate  (cytoplasm)
   Genes: Pseudomonas_putida_DLL_E4__.RAST.CDS.5042 and Pseudomonas_putida_DLL_E4__.RAST.CDS.5043

2. AMP,sulfite:(FAD) oxidoreductase (AMPSO3OX), EC 1.8.99.2
   AMP + FAD + 2 H+ + Sulfite <-> 5-adenylyl sulfate(2-) + FADH2  (cytoplasm)
   Genes: Pseudomonas_putida_DLL_E4__.RAST.CDS.205 and Pseudomonas_putida_DLL_E4__.RAST.CDS.204

3. sulfite reductase (NADPH2) (SULR), EC 1.8.2.2
   3 H2O + Hydrogen sulfide + 3 NADP+ <-> 5 H+ + 3 NADPH + Sulfite  (cytoplasm)
   Genes: unknown gene and Pseudomonas_putida_DLL_E4__.RAST.CDS.2303

4. Thiosulfate Sulfurtransferase (THSFST), EC 2.8.1.1
   hydrogen cyanide + thiosulfate(2-) <-> H+ + Sulfite + thiocyanate  (cytoplasm)
   Genes: Pseudomonas_putida_DLL_E4__.RAST.CDS.411

5. Taurine dioxygenase (TAUDO), EC 1.14.11.17
   2-Oxoglutarate + O2 + Taurine -> Aminoacetaldehyde + CO2 + H+ + Sulfite + Succinate  (cytoplasm)
   Genes: Pseudomonas_putida_DLL_E4__.RAST.CDS.153 or Pseudomonas_putida_DLL_E4__.RAST.CDS.231

6. FMN-dependent monooxygenase taurine (TFMO2)
   Reduced FMN + O2 + Taurine -> Aminoacetaldehyde + FMN + H2O + H+ + Sulfite  (cytoplasm)
   Genes: Pseudomonas_putida_DLL_E4__.RAST.CDS.240

7. AMP,sulfite:thioredoxin-disulfide oxidoreductase(adenosine-5-phosphosulfate-forming) (PAAMOR), EC 1.8.4.10
   H2O + Phosphoadenosine phosphosulfate + Reduced thioredoxin -> AMP + 2 H+ + phosphate + Sulfite + Oxidized thioredoxin  (cytoplasm)
   Genes: Pseudomonas_putida_DLL_E4__.RAST.CDS.2251 and Pseudomonas_putida_DLL_E4__.RAST.CDS.2251

8. Thioredoxin reductase (EC 1.8.1.9) (TRDRr)
   H+ + NADPH + Oxidized thioredoxin <-> NADP+ + Reduced thioredoxin  (cytoplasm)
   Genes: Pseudomonas_putida_DLL_E4__.RAST.CDS.4618 or Pseudomonas_putida_DLL_E4__.RAST.CDS.829